L-proline degradation into L-glutamate in Streptomyces kanamyceticus

Class: Amino-acid degradation. Proteins placed by automatic annotation (unreviewed entries).

Sub-pathway: L-glutamate from L-proline
Step 1 of 2: proline dehydrogenase (EC 1.5.5.2). Genes: CP970_12700 (A0A5J6GAI1)
  L-proline + a quinone = (S)-1-pyrroline-5-carboxylate + a quinol + H(+) [RHEA:23784]
Step 2 of 2: L-glutamate gamma-semialdehyde dehydrogenase (EC 1.2.1.88). Genes: pruA (CP970_12695, A0A5J6G9C3)
  L-glutamate 5-semialdehyde + NAD(+) + H2O = L-glutamate + NADH + 2 H(+) [RHEA:30235]
